Pentose and glucuronate interconversions - Paramicrobacterium salitolerans CJ85
KEGG pathway psae00040
Organism: Paramicrobacterium salitolerans CJ85
Projected from a reference pathway through KEGG orthologs, so not all of it need apply to this organism.
Only part of this genome's gene assignments is listed here.
Class: Metabolism > Carbohydrate metabolism

[Reactions]
* D-Xylulose <=> D-Xylulose 5-phosphate. ATP + D-Xylulose <=> ADP + D-Xylulose 5-phosphate (R01639, EC 2.7.1.17). Catalysed by xylulokinase: xylB (ACSAGD_02310).
